L-histidine degradation into L-glutamate in Christiangramia gaetbulicola

Class: Amino-acid degradation. Proteins placed by automatic annotation (unreviewed entries).

Sub-pathway: N-formimidoyl-L-glutamate from L-histidine
Step 1 of 3: histidine ammonia-lyase (EC 4.3.1.3). Genes: C8P64_1718 (A0A2T6AHC2)
  L-histidine = trans-urocanate + NH4(+) [RHEA:21232]
Step 2 of 3: urocanate hydratase (EC 4.2.1.49). Genes: C8P64_0371 (A0A2T6AKQ3)
  4-imidazolone-5-propanoate = trans-urocanate + H2O [RHEA:13101]
Step 3 of 3: imidazolonepropionase (EC 3.5.2.7). Genes: hutI (C8P64_2212, A0A2T6AIP0)
  4-imidazolone-5-propanoate + H2O = N-formimidoyl-L-glutamate [RHEA:23660]
